Organism: Thellungiella parvula
Source: TparvulaCyc enzyme list, placed on PMN pathways by enzyme name (computationally predicted pathway/genome database)

Reaction steps:
1. spermidine + NAD+ => (E)-(4-aminobutylidene)(3-aminopropyl)amine + NADH + H+
   enzyme: deoxyhypusine synthase, encoded by TP6G36980
2. (E)-(4-aminobutylidene)(3-aminopropyl)amine + a [deoxyhypusine synthase]-L-lysine => a [deoxyhypusine synthase]-N-(4-aminobutylidene)-lysine + propane-1,3-diamine
   enzyme: deoxyhypusine synthase, encoded by TP6G36980
3. a [deoxyhypusine synthase]-N-(4-aminobutylidene)-lysine + an [eIF5A-precursor]-lysine => an [eIF5A-precursor]-N-(4-aminobutylidene)-lysine + a [deoxyhypusine synthase]-L-lysine + H+
   enzyme: deoxyhypusine synthase, encoded by TP6G36980
4. an [eIF5A-precursor]-N-(4-aminobutylidene)-lysine + NADH + H+ => an [eIF5A-precursor]-deoxyhypusine + NAD+
   enzyme: deoxyhypusine synthase, encoded by TP6G36980
5. an [eIF5A-precursor]-deoxyhypusine + dioxygen + a reduced two electron carrier => an [eIF5A]-hypusine + H2O + an oxidized electron carrier (EC 1.14.99.29)
   enzyme: deoxyhypusine hydroxylase, encoded by TP5G04540

Genes (2): TP6G36980, TP5G04540

Pathway name: hypusine biosynthesis

Identifier: PWY-5905
Pathway class: Modification of Amino Acid Within Proteins
Evidence in the reference record: computational

Summary (from the reference record of this pathway):
The eucaryotic translation initiation factor 5A (elF-5A) present in all eucaryotic cells undergo post translational modification to become activate, which then participates in the initiation of protein synthesis. The elF-5A modification involves the addition of a butylamine residue derived from spermidine to a highly conserved lysine in the elF-5A [PMID 11278418]. This results in the formation of an unusual amino acid called hypusine and yields the activated elF-5A. The biosynthesis of hypusine occurs exclusively in this protein by two enzymatic steps, the first being deoxyhypusine synthase and the second being deoxyhypusine hydroxylase [PMID 10542236]. The biosynthesis of hypusine involves two enzymatic steps, the first of these enzymes have been isolated and characterized from several plants and homologue's for the second have been identified in Arabidopsis and Oryza genome sequence, though their isolation has not been done yet. In tomato, the finding that there is an increase in the abundance of DHS mRNA as well as elf5A mRNA senescing flowers and fruits as well as environmentally stressed leaves indicates that this enzyme plays a role in programmed cell death [PMID 11278418]. The antisense suppression of deoxyhypusine synthase in tomato dealys fruit softening and alters growth and development [PMID 15951486]. The biosynthesis of hypusine is found in eukaryotes and the DHS and DOHH enzymes are highly conserved indicating that the fundamental cellular function of elF5A is maintained in mammalian cell proliferation. The strict substrate specificity for hypusine modification provides a window for drug targeting of the enzymes involved in biosynthesis particularly in aberrant cell proliferation [PMID 17476569].
